Propanoate metabolism in unclassified Prevotella (metagenomic species pangenome msp_1824)
Subsystem of Gut microbiome atlas model msp_1824, a genome-scale metabolic model of unclassified Prevotella (metagenomic species pangenome msp_1824). It holds 5 reactions.
The model file names no subsystems; reactions are grouped by the subsystem or pathway that their identifiers have in BiGG, VMH, KEGG or MetaCyc, so a group may be only a fragment of its pathway.

reaction | equation | compartment | EC | gene rule | PMID
rxn01615: Propane-1,2-diol:NAD+ oxidoreductase | NADH + H+ + L-Lactaldehyde => NAD + 1,2-Propanediol | cytosol | 1.1.1.77 | - | -
rxn03060: 2-Hydroxybutane-1,2,3-tricarboxylate hydro-lyase | 2-Methylcitrate <=> H2O + cis-2-Methylaconitate | cytosol | 4.2.1.79 | - | -
rxn04794: Acetyl-CoA:formate C-acetyltransferase | CoA + 2-Oxobutyrate => Formate + Propionyl-CoA | cytosol | 2.3.1.54 | - | -
rxn00670: acetyl-CoA:phosphate acetyltransferase | Phosphate + H+ + Propionyl-CoA <=> CoA + Propionyl phosphate | cytosol | 2.3.1.8 | - | -
rxn00985: ATP:acetate phosphotransferase | ADP + Propionyl phosphate => ATP + H+ + Propionate | cytosol | 2.7.2.1, 2.7.2.15 | - | -